# Homologous recombination - Vairimorpha ceranae
KEGG pathway nce03440
Organism: Vairimorpha ceranae (Eukaryotes > Fungi > Fungi incertae sedis > Microsporidia)
Projected from a reference pathway through KEGG orthologs, so not all of it need apply to this organism.
Class: Genetic Information Processing > Replication and repair

[Genes]
  NCER_101919: hypothetical protein [K10865]
  NCER_100307: hypothetical protein [K07466]
  NCER_100966: hypothetical protein [K10739]
  NCER_100414: hypothetical protein [K04482]
  NCER_100386: hypothetical protein [K10873]
  NCER_101069: hypothetical protein [K02327; EC 2.7.7.7]
  NCER_102193: hypothetical protein [K02328]
  NCER_101713: hypothetical protein [K03165; EC 5.6.2.1]
  NCER_100752: hypothetical protein [K08991; EC 3.1.22.-]
